Pathway: Styrene degradation - Brevibacillus formosus
KEGG pathway bfm00643
Organism: Brevibacillus formosus (Prokaryotes > Bacteria > Bacilli > Brevibacillus)
The steps and any description are KEGG's general ones. This genome's genes are matched to them by orthology.
Class: Metabolism > Xenobiotics biodegradation and metabolism

## Reactions
* Homogentisate => 4-Maleylacetoacetate. Homogentisate + Oxygen <=> 4-Maleylacetoacetate (R02519, EC 1.13.11.5). Catalysed by homogentisate 1,2-dioxygenase: BP422_16145.
* Acrylamide => Acrylic acid. Acrylic acid + Ammonia <=> Acrylamide + H2O (R05551, EC 3.5.1.4). Catalysed by amidase: BP422_07935, BP422_21110.
* 2-Phenylacetamide => Phenylacetic acid. 2-Phenylacetamide + H2O <=> Phenylacetic acid + Ammonia (R02540, EC 3.5.1.4). Catalysed by amidase: BP422_07935, BP422_21110.
* Phenylacetonitrile => Phenylacetic acid. Phenylacetonitrile + 2 H2O <=> Phenylacetic acid + Ammonia (R07855, EC 3.5.5.1). Catalysed by nitrilase: BP422_21880.

## Compounds on the reference map, across all species
Fumarate; Acetoacetate; (S)-Lactate; Acrylic acid; Homogentisate; 2-Hydroxy-2,4-pentadienoate; Phenylacetaldehyde; Lactoyl-CoA; Propenoyl-CoA; 4-Maleylacetoacetate; 4-Fumarylacetoacetate; Acrylamide; Acrylonitrile; 2-Phenylacetamide; 3-Hydroxyphenylacetate; 2-Hydroxyphenylacetate; Styrene; Styrene-cis-2,3-dihydrodiol; 3-Vinylcatechol; Phenylacetic acid; 2-Hydroxy-6-oxoocta-2,4,7-trienoate; Phenylacetonitrile; (Z)-Phenylacetaldehyde oxime; (S)-2-Phenyloxirane

## Related pathways
* Citrate cycle (TCA cycle); Phenylalanine metabolism; Benzoate degradation; Pyruvate metabolism; Propanoate metabolism
